# Pavir.4KG050200 targets (part 3 of 15)

Organism: Panicum virgatum
Source: PlantRegMap

Genes with the motif in their promoter, continued:
Pavir.2KG239100, Pavir.2KG239200, Pavir.2KG239600, Pavir.2KG240100, Pavir.2KG240800, Pavir.2KG241200, Pavir.2KG241300, Pavir.2KG241400, Pavir.2KG241800, Pavir.2KG242200, Pavir.2KG242500, Pavir.2KG243100, Pavir.2KG243400, Pavir.2KG244000, Pavir.2KG245000, Pavir.2KG245100, Pavir.2KG245900, Pavir.2KG246100, Pavir.2KG246200, Pavir.2KG246500, Pavir.2KG247600, Pavir.2KG248800, Pavir.2KG248900, Pavir.2KG249300, Pavir.2KG249500,
Pavir.2KG250100, Pavir.2KG250700, Pavir.2KG250800, Pavir.2KG251400, Pavir.2KG251500, Pavir.2KG251700, Pavir.2KG254400, Pavir.2KG255400, Pavir.2KG255700, Pavir.2KG256400, Pavir.2KG256800, Pavir.2KG257200, Pavir.2KG257700, Pavir.2KG258000, Pavir.2KG258600, Pavir.2KG258800, Pavir.2KG260100, Pavir.2KG260200, Pavir.2KG260800, Pavir.2KG260900, Pavir.2KG261100, Pavir.2KG262000, Pavir.2KG262500, Pavir.2KG263200, Pavir.2KG263300,
Pavir.2KG263400, Pavir.2KG264600, Pavir.2KG264800, Pavir.2KG265000, Pavir.2KG265900, Pavir.2KG266100, Pavir.2KG267000, Pavir.2KG267900, Pavir.2KG268700, Pavir.2KG268800, Pavir.2KG268900, Pavir.2KG269000, Pavir.2KG269300, Pavir.2KG269400, Pavir.2KG269700, Pavir.2KG269800, Pavir.2KG270300, Pavir.2KG270500, Pavir.2KG271000, Pavir.2KG272200, Pavir.2KG272300, Pavir.2KG272700, Pavir.2KG273000, Pavir.2KG273200, Pavir.2KG273400,
Pavir.2KG276100, Pavir.2KG276200, Pavir.2KG276300, Pavir.2KG277100, Pavir.2KG277200, Pavir.2KG278100, Pavir.2KG278200, Pavir.2KG278900, Pavir.2KG279000, Pavir.2KG279300, Pavir.2KG279700, Pavir.2KG279900, Pavir.2KG280300, Pavir.2KG280800, Pavir.2KG281000, Pavir.2KG281800, Pavir.2KG281900, Pavir.2KG282500, Pavir.2KG283500, Pavir.2KG283700, Pavir.2KG284100, Pavir.2KG284700, Pavir.2KG286400, Pavir.2KG286600, Pavir.2KG286800,
Pavir.2KG288000, Pavir.2KG288900, Pavir.2KG289000, Pavir.2KG289100, Pavir.2KG289600, Pavir.2KG290600, Pavir.2KG291400, Pavir.2KG292100, Pavir.2KG293400, Pavir.2KG293500, Pavir.2KG293600, Pavir.2KG293900, Pavir.2KG294700, Pavir.2KG294800, Pavir.2KG295500, Pavir.2KG295900, Pavir.2KG296000, Pavir.2KG296600, Pavir.2KG296700, Pavir.2KG296900, Pavir.2KG297000, Pavir.2KG297200, Pavir.2KG297300, Pavir.2KG298200, Pavir.2KG298800,
Pavir.2KG298900, Pavir.2KG299100, Pavir.2KG299200, Pavir.2KG299500, Pavir.2KG300100, Pavir.2KG300200, Pavir.2KG300500, Pavir.2KG300600, Pavir.2KG301000, Pavir.2KG301600, Pavir.2KG301800, Pavir.2KG301900, Pavir.2KG302100, Pavir.2KG302900, Pavir.2KG303000, Pavir.2KG303400, Pavir.2KG303600, Pavir.2KG303700, Pavir.2KG303900, Pavir.2KG304000, Pavir.2KG304400, Pavir.2KG304800, Pavir.2KG304900, Pavir.2KG305300, Pavir.2KG306300,
Pavir.2KG306400, Pavir.2KG307000, Pavir.2KG307600, Pavir.2KG307700, Pavir.2KG308700, Pavir.2KG309300, Pavir.2KG309400, Pavir.2KG309500, Pavir.2KG310300, Pavir.2KG310600, Pavir.2KG310800, Pavir.2KG311300, Pavir.2KG311500, Pavir.2KG311600, Pavir.2KG312000, Pavir.2KG312300, Pavir.2KG313700, Pavir.2KG314200, Pavir.2KG315400, Pavir.2KG315500, Pavir.2KG315700, Pavir.2KG315800, Pavir.2KG315900, Pavir.2KG316000, Pavir.2KG316100,
Pavir.2KG316400, Pavir.2KG317200, Pavir.2KG319000, Pavir.2KG319200, Pavir.2KG319400, Pavir.2KG319800, Pavir.2KG320900, Pavir.2KG323500, Pavir.2KG325100, Pavir.2KG325400, Pavir.2KG325500, Pavir.2KG325700, Pavir.2KG327300, Pavir.2KG327500, Pavir.2KG327800, Pavir.2KG328000, Pavir.2KG329200, Pavir.2KG329500, Pavir.2KG329700, Pavir.2KG330200, Pavir.2KG330900, Pavir.2KG331600, Pavir.2KG331800, Pavir.2KG332100, Pavir.2KG332500,
Pavir.2KG332900, Pavir.2KG333500, Pavir.2KG333600, Pavir.2KG333800, Pavir.2KG334200, Pavir.2KG335000, Pavir.2KG335100, Pavir.2KG335200, Pavir.2KG335400, Pavir.2KG335700, Pavir.2KG336400, Pavir.2KG336500, Pavir.2KG337000, Pavir.2KG337100, Pavir.2KG337500, Pavir.2KG337700, Pavir.2KG337800, Pavir.2KG337900, Pavir.2KG338200, Pavir.2KG339000, Pavir.2KG339600, Pavir.2KG340300, Pavir.2KG341200, Pavir.2KG341600, Pavir.2KG341800,
Pavir.2KG342000, Pavir.2KG343100, Pavir.2KG343200, Pavir.2KG343300, Pavir.2KG344600, Pavir.2KG345200, Pavir.2KG345300, Pavir.2KG345500, Pavir.2KG347100, Pavir.2KG347200, Pavir.2KG347400, Pavir.2KG347500, Pavir.2KG348300, Pavir.2KG348700, Pavir.2KG348800, Pavir.2KG349000, Pavir.2KG349100, Pavir.2KG349500, Pavir.2KG349600, Pavir.2KG350000, Pavir.2KG350300, Pavir.2KG350700, Pavir.2KG351100, Pavir.2KG351300, Pavir.2KG351800,
Pavir.2KG352200, Pavir.2KG352300, Pavir.2KG352400, Pavir.2KG353300, Pavir.2KG353400, Pavir.2KG354200, Pavir.2KG356400, Pavir.2KG356600, Pavir.2KG356700, Pavir.2KG356900, Pavir.2KG357000, Pavir.2KG357100, Pavir.2KG358600, Pavir.2KG358800, Pavir.2KG359600, Pavir.2KG360000, Pavir.2KG360800, Pavir.2KG361700, Pavir.2KG362300, Pavir.2KG362400, Pavir.2KG363100, Pavir.2KG363300, Pavir.2KG363600, Pavir.2KG363800, Pavir.2KG363900,
Pavir.2KG364500, Pavir.2KG364600, Pavir.2KG364700, Pavir.2KG364900, Pavir.2KG365100, Pavir.2KG365300, Pavir.2KG365400, Pavir.2KG365900, Pavir.2KG366000, Pavir.2KG366700, Pavir.2KG366800, Pavir.2KG367500, Pavir.2KG368500, Pavir.2KG368900, Pavir.2KG369200, Pavir.2KG370100, Pavir.2KG370500, Pavir.2KG372800, Pavir.2KG374000, Pavir.2KG374700, Pavir.2KG375800, Pavir.2KG375900, Pavir.2KG376400, Pavir.2KG376600, Pavir.2KG376800,
Pavir.2KG377000, Pavir.2KG377200, Pavir.2KG377400, Pavir.2KG379000, Pavir.2KG379500, Pavir.2KG379600, Pavir.2KG380600, Pavir.2KG380700, Pavir.2KG380800, Pavir.2KG380900, Pavir.2KG381800, Pavir.2KG382600, Pavir.2KG382700, Pavir.2KG382800, Pavir.2KG382900, Pavir.2KG383300, Pavir.2KG384600, Pavir.2KG384900, Pavir.2KG385100, Pavir.2KG385600, Pavir.2KG385700, Pavir.2KG386200, Pavir.2KG386300, Pavir.2KG386500, Pavir.2KG386600,
Pavir.2KG387100, Pavir.2KG387700, Pavir.2KG388600, Pavir.2KG388700, Pavir.2KG389200, Pavir.2KG389500, Pavir.2KG389600, Pavir.2KG390900, Pavir.2KG391600, Pavir.2KG391800, Pavir.2KG392400, Pavir.2KG392900, Pavir.2KG393900, Pavir.2KG394600, Pavir.2KG395700, Pavir.2KG395800, Pavir.2KG396100, Pavir.2KG397300, Pavir.2KG397400, Pavir.2KG397700, Pavir.2KG397900, Pavir.2KG399600, Pavir.2KG399700, Pavir.2KG400600, Pavir.2KG401200,
Pavir.2KG401400, Pavir.2KG401900, Pavir.2KG402200, Pavir.2KG402300, Pavir.2KG402600, Pavir.2KG402800, Pavir.2KG403200, Pavir.2KG403300, Pavir.2KG403400, Pavir.2KG404700, Pavir.2KG404800, Pavir.2KG404900, Pavir.2KG405300, Pavir.2KG405700, Pavir.2KG405800, Pavir.2KG405900, Pavir.2KG406500, Pavir.2KG406800, Pavir.2KG407400, Pavir.2KG408000, Pavir.2KG408100, Pavir.2KG408300, Pavir.2KG408500, Pavir.2KG408600, Pavir.2KG408700,
Pavir.2KG409000, Pavir.2KG409400, Pavir.2KG410200, Pavir.2KG411600, Pavir.2KG411800, Pavir.2KG413400, Pavir.2KG414100, Pavir.2KG414800, Pavir.2KG415300, Pavir.2KG415400, Pavir.2KG415900, Pavir.2KG416300, Pavir.2KG417000, Pavir.2KG417100, Pavir.2KG417300, Pavir.2KG417400, Pavir.2KG418100, Pavir.2KG418600, Pavir.2KG418800, Pavir.2KG420300, Pavir.2KG420900, Pavir.2KG421400, Pavir.2KG421500, Pavir.2KG421600, Pavir.2KG421800,
Pavir.2KG422300, Pavir.2KG423000, Pavir.2KG423300, Pavir.2KG423500, Pavir.2KG423600, Pavir.2KG423800, Pavir.2KG424300, Pavir.2KG424800, Pavir.2KG425000, Pavir.2KG425600, Pavir.2KG425700, Pavir.2KG426200, Pavir.2KG427100, Pavir.2KG428800, Pavir.2KG429300, Pavir.2KG429600, Pavir.2KG430300, Pavir.2KG431700, Pavir.2KG431900, Pavir.2KG433000, Pavir.2KG433200, Pavir.2KG433300, Pavir.2KG434100, Pavir.2KG434200, Pavir.2KG434600,
Pavir.2KG435300, Pavir.2KG436900, Pavir.2KG437000, Pavir.2KG437100, Pavir.2KG437200, Pavir.2KG437300, Pavir.2KG437400, Pavir.2KG437800, Pavir.2KG438400, Pavir.2KG440500, Pavir.2KG441200, Pavir.2KG441500, Pavir.2KG441800, Pavir.2KG441900, Pavir.2KG442000, Pavir.2KG442200, Pavir.2KG442900, Pavir.2KG443000, Pavir.2KG443400, Pavir.2KG444100, Pavir.2KG444900, Pavir.2KG445200, Pavir.2KG445300, Pavir.2KG445400, Pavir.2KG445800,
Pavir.2KG446500, Pavir.2KG447500, Pavir.2KG448100, Pavir.2KG448200, Pavir.2KG448300, Pavir.2KG448400, Pavir.2KG448500, Pavir.2KG448800, Pavir.2KG449700, Pavir.2KG450300, Pavir.2KG450700, Pavir.2KG450900, Pavir.2KG451100, Pavir.2KG451800, Pavir.2KG452800, Pavir.2KG452900, Pavir.2KG453000, Pavir.2KG453400, Pavir.2KG453900, Pavir.2KG454500, Pavir.2KG454600, Pavir.2KG455400, Pavir.2KG455700, Pavir.2KG456200, Pavir.2KG456300,
Pavir.2KG456500, Pavir.2KG456800, Pavir.2KG457600, Pavir.2KG458100, Pavir.2KG459800, Pavir.2KG460000, Pavir.2KG460200, Pavir.2KG460300, Pavir.2KG460500, Pavir.2KG460600, Pavir.2KG461300, Pavir.2KG461400, Pavir.2KG461600, Pavir.2KG462400, Pavir.2KG462500, Pavir.2KG462600, Pavir.2KG462700, Pavir.2KG463200, Pavir.2KG463400, Pavir.2KG463500, Pavir.2KG464000, Pavir.2KG464400, Pavir.2KG464600, Pavir.2KG464900, Pavir.2KG465500,
Pavir.2KG465600, Pavir.2KG465700, Pavir.2KG466400, Pavir.2KG466500, Pavir.2KG467400, Pavir.2KG468500, Pavir.2KG469100, Pavir.2KG469200, Pavir.2KG469500, Pavir.2KG469800, Pavir.2KG471800, Pavir.2KG472100, Pavir.2KG472200, Pavir.2KG472300, Pavir.2KG472400, Pavir.2KG472500, Pavir.2KG472700, Pavir.2KG473000, Pavir.2KG473200, Pavir.2KG473700, Pavir.2KG474300, Pavir.2KG475000, Pavir.2KG475100, Pavir.2KG475300, Pavir.2KG475700,
Pavir.2KG476300, Pavir.2KG476800, Pavir.2KG477100, Pavir.2KG477200, Pavir.2KG477400, Pavir.2KG479000, Pavir.2KG479300, Pavir.2KG479400, Pavir.2KG479500, Pavir.2KG479700, Pavir.2KG480000, Pavir.2KG480200, Pavir.2KG480900, Pavir.2KG481100, Pavir.2KG481300, Pavir.2KG481800, Pavir.2KG481900, Pavir.2KG482200, Pavir.2KG483800, Pavir.2KG484100, Pavir.2KG484800, Pavir.2KG485700, Pavir.2KG486400, Pavir.2KG486700, Pavir.2KG486900,
Pavir.2KG487300, Pavir.2KG487600, Pavir.2KG488300, Pavir.2KG488400, Pavir.2KG488700, Pavir.2KG489000, Pavir.2KG489100, Pavir.2KG489500, Pavir.2KG489800, Pavir.2KG490100, Pavir.2KG490300, Pavir.2KG491300, Pavir.2KG491400, Pavir.2KG491700, Pavir.2KG492400, Pavir.2KG492500, Pavir.2KG492800, Pavir.2KG493000, Pavir.2KG493100, Pavir.2KG493300, Pavir.2KG494100, Pavir.2KG494200, Pavir.2KG494400, Pavir.2KG494500, Pavir.2KG495700,
Pavir.2KG496300, Pavir.2KG496400, Pavir.2KG496800, Pavir.2KG497100, Pavir.2KG497500, Pavir.2KG498500, Pavir.2KG498600, Pavir.2KG498700, Pavir.2KG498800, Pavir.2KG499100, Pavir.2KG499500, Pavir.2KG499900, Pavir.2KG500300, Pavir.2KG500400, Pavir.2KG500700, Pavir.2KG501000, Pavir.2KG501100, Pavir.2KG501500, Pavir.2KG501600, Pavir.2KG501700, Pavir.2KG501900, Pavir.2KG502100, Pavir.2KG502200, Pavir.2KG502800, Pavir.2KG504300,
Pavir.2KG504900, Pavir.2KG505300, Pavir.2KG505400, Pavir.2KG505700, Pavir.2KG506500, Pavir.2KG506700, Pavir.2KG507000, Pavir.2KG507100, Pavir.2KG507600, Pavir.2KG507700, Pavir.2KG508900, Pavir.2KG509600, Pavir.2KG509800, Pavir.2KG511000, Pavir.2KG511400, Pavir.2KG511500, Pavir.2KG511600, Pavir.2KG511700, Pavir.2KG512000, Pavir.2KG512600, Pavir.2KG513800, Pavir.2KG514100, Pavir.2KG515100, Pavir.2KG515700, Pavir.2KG515900,
Pavir.2KG516000, Pavir.2KG516200, Pavir.2KG516700, Pavir.2KG517000, Pavir.2KG517300, Pavir.2KG517400, Pavir.2KG518300, Pavir.2KG518700, Pavir.2KG518900, Pavir.2KG519000, Pavir.2KG519100, Pavir.2KG521600, Pavir.2KG521900, Pavir.2KG522700, Pavir.2KG522800, Pavir.2KG523100, Pavir.2KG523700, Pavir.2KG523800, Pavir.2KG523900, Pavir.2KG524100, Pavir.2KG524400, Pavir.2KG524600, Pavir.2KG524900, Pavir.2KG525000, Pavir.2KG525800,
Pavir.2KG526100, Pavir.2KG526200, Pavir.2KG527000, Pavir.2KG527200, Pavir.2KG527300, Pavir.2KG528200, Pavir.2KG528300, Pavir.2KG528800, Pavir.2KG528900, Pavir.2KG529300, Pavir.2KG530200, Pavir.2KG530600, Pavir.2KG531300, Pavir.2KG532100, Pavir.2KG532300, Pavir.2KG532900, Pavir.2KG533300, Pavir.2KG534100, Pavir.2KG534600, Pavir.2KG534700, Pavir.2KG534800, Pavir.2KG535200, Pavir.2KG535600, Pavir.2KG535700, Pavir.2KG536000,
Pavir.2KG536100, Pavir.2KG537200, Pavir.2KG537600, Pavir.2KG538100, Pavir.2KG538900, Pavir.2KG539000, Pavir.2KG539200, Pavir.2KG539800, Pavir.2KG540300, Pavir.2KG541500, Pavir.2KG541700, Pavir.2KG542800, Pavir.2KG543000, Pavir.2KG543400, Pavir.2KG543600, Pavir.2KG543700, Pavir.2KG544000, Pavir.2KG544100, Pavir.2KG544200, Pavir.2KG544300, Pavir.2KG545100, Pavir.2KG546100, Pavir.2KG546300, Pavir.2KG546800, Pavir.2KG546900,
Pavir.2KG547400, Pavir.2KG549100, Pavir.2KG549200, Pavir.2KG549300, Pavir.2KG549400, Pavir.2KG549600, Pavir.2KG550300, Pavir.2KG550700, Pavir.2KG551500, Pavir.2KG552100, Pavir.2KG552200, Pavir.2KG552600, Pavir.2KG553100, Pavir.2KG553400, Pavir.2KG553700, Pavir.2KG554000, Pavir.2KG554600, Pavir.2KG555100, Pavir.2KG555200, Pavir.2KG555600, Pavir.2KG557100, Pavir.2KG557200, Pavir.2KG557800, Pavir.2KG558100, Pavir.2KG558300,
Pavir.2KG559000, Pavir.2KG559100, Pavir.2KG559200, Pavir.2KG559300, Pavir.2KG559600, Pavir.2KG559800, Pavir.2KG560100, Pavir.2KG560200, Pavir.2KG561100, Pavir.2KG561300, Pavir.2KG561400, Pavir.2KG561700, Pavir.2KG561900, Pavir.2KG562300, Pavir.2KG562500, Pavir.2KG563000, Pavir.2KG563100, Pavir.2KG563300, Pavir.2KG565000, Pavir.2KG566000, Pavir.2KG566100, Pavir.2KG566400, Pavir.2KG566600, Pavir.2KG566700, Pavir.2KG567000,
Pavir.2KG567500, Pavir.2KG567900, Pavir.2KG568300, Pavir.2KG568600, Pavir.2KG569100, Pavir.2KG570100, Pavir.2KG570200, Pavir.2KG570900, Pavir.2KG571700, Pavir.2KG571900, Pavir.2KG572100, Pavir.2KG572200, Pavir.2KG572500, Pavir.2KG572600, Pavir.2KG574000, Pavir.2KG574200, Pavir.2KG574300, Pavir.2KG574500, Pavir.2KG574600, Pavir.2KG574900, Pavir.2KG575000, Pavir.2KG575100, Pavir.2KG575200, Pavir.2KG575500, Pavir.2KG575800,
Pavir.2KG576400, Pavir.2KG576700, Pavir.2KG576900, Pavir.2KG577800, Pavir.2KG578200, Pavir.2KG578600, Pavir.2KG578900, Pavir.2KG579000, Pavir.2KG579100, Pavir.2KG579700, Pavir.2KG579800, Pavir.2KG579900, Pavir.2KG580000, Pavir.2KG580200, Pavir.2KG580400, Pavir.2KG580700, Pavir.2KG580900, Pavir.2KG581300, Pavir.2KG582900, Pavir.2KG583900, Pavir.2KG584200, Pavir.2KG585800, Pavir.2KG585900, Pavir.2KG587600, Pavir.2KG587800,
Pavir.2KG588400, Pavir.2KG589600, Pavir.2KG591000, Pavir.2KG591300, Pavir.2KG592800, Pavir.2KG592900, Pavir.2KG593900, Pavir.2KG594300, Pavir.2KG594400, Pavir.2KG594600, Pavir.2KG595500, Pavir.2KG595600, Pavir.2KG595800, Pavir.2KG596500, Pavir.2NG000300, Pavir.2NG000600, Pavir.2NG002000, Pavir.2NG002300, Pavir.2NG002500, Pavir.2NG002600, Pavir.2NG003200, Pavir.2NG003600, Pavir.2NG003700, Pavir.2NG004400, Pavir.2NG005100,
Pavir.2NG005400, Pavir.2NG006400, Pavir.2NG006600, Pavir.2NG006800, Pavir.2NG007300, Pavir.2NG008000, Pavir.2NG008300, Pavir.2NG008500, Pavir.2NG009700, Pavir.2NG010000, Pavir.2NG010100, Pavir.2NG010200, Pavir.2NG010800, Pavir.2NG011100, Pavir.2NG011200, Pavir.2NG011700, Pavir.2NG013500, Pavir.2NG013700, Pavir.2NG014700, Pavir.2NG016800, Pavir.2NG017300, Pavir.2NG017400, Pavir.2NG018200, Pavir.2NG019300, Pavir.2NG020600,
Pavir.2NG020700, Pavir.2NG020800, Pavir.2NG020900, Pavir.2NG021100, Pavir.2NG021300, Pavir.2NG022600, Pavir.2NG023500, Pavir.2NG023800, Pavir.2NG024100, Pavir.2NG024200, Pavir.2NG025600, Pavir.2NG026400, Pavir.2NG026900, Pavir.2NG027000, Pavir.2NG027200, Pavir.2NG027500, Pavir.2NG028600, Pavir.2NG029600, Pavir.2NG029800, Pavir.2NG030200, Pavir.2NG031800, Pavir.2NG032500, Pavir.2NG032800, Pavir.2NG033400, Pavir.2NG033500,
Pavir.2NG033600, Pavir.2NG033700, Pavir.2NG034100, Pavir.2NG034300, Pavir.2NG034500, Pavir.2NG034600, Pavir.2NG034700, Pavir.2NG036000, Pavir.2NG037000, Pavir.2NG037500, Pavir.2NG039000, Pavir.2NG039100, Pavir.2NG039400, Pavir.2NG039800, Pavir.2NG040200, Pavir.2NG040300, Pavir.2NG040400, Pavir.2NG040700, Pavir.2NG041500, Pavir.2NG041700, Pavir.2NG042000, Pavir.2NG043000, Pavir.2NG043400, Pavir.2NG043900, Pavir.2NG044500,
Pavir.2NG044600, Pavir.2NG044700, Pavir.2NG045300, Pavir.2NG045700, Pavir.2NG045800, Pavir.2NG046100, Pavir.2NG047100, Pavir.2NG047500, Pavir.2NG048300, Pavir.2NG048400, Pavir.2NG048500, Pavir.2NG048600, Pavir.2NG049000, Pavir.2NG049100, Pavir.2NG050500, Pavir.2NG050600, Pavir.2NG050700, Pavir.2NG051500, Pavir.2NG051700, Pavir.2NG052100, Pavir.2NG052300, Pavir.2NG052400, Pavir.2NG052800, Pavir.2NG053200, Pavir.2NG054200,
Pavir.2NG054300, Pavir.2NG054500, Pavir.2NG054600, Pavir.2NG054800, Pavir.2NG054900, Pavir.2NG055000, Pavir.2NG055200, Pavir.2NG055500, Pavir.2NG055900, Pavir.2NG057000, Pavir.2NG057200, Pavir.2NG058000, Pavir.2NG059800, Pavir.2NG060000, Pavir.2NG060800, Pavir.2NG061100, Pavir.2NG061200, Pavir.2NG061300, Pavir.2NG061600, Pavir.2NG062300, Pavir.2NG062500, Pavir.2NG062800, Pavir.2NG062900, Pavir.2NG063000, Pavir.2NG064000,
Pavir.2NG064600, Pavir.2NG065100, Pavir.2NG065300, Pavir.2NG065600, Pavir.2NG065800, Pavir.2NG066300, Pavir.2NG066800, Pavir.2NG066900, Pavir.2NG067500, Pavir.2NG067600, Pavir.2NG068700, Pavir.2NG069100, Pavir.2NG069300, Pavir.2NG069500, Pavir.2NG069600, Pavir.2NG069900, Pavir.2NG070500, Pavir.2NG070900, Pavir.2NG071200, Pavir.2NG071900, Pavir.2NG072300, Pavir.2NG073100, Pavir.2NG073200, Pavir.2NG073300, Pavir.2NG073400,
Pavir.2NG073500, Pavir.2NG073900, Pavir.2NG074000, Pavir.2NG074100, Pavir.2NG074400, Pavir.2NG074600, Pavir.2NG074700, Pavir.2NG075000, Pavir.2NG075100, Pavir.2NG075300, Pavir.2NG075900, Pavir.2NG076000, Pavir.2NG076200, Pavir.2NG076300, Pavir.2NG076400, Pavir.2NG077300, Pavir.2NG077800, Pavir.2NG078000, Pavir.2NG078200, Pavir.2NG078300, Pavir.2NG078800, Pavir.2NG079400, Pavir.2NG079500, Pavir.2NG079700, Pavir.2NG080500,
Pavir.2NG080600, Pavir.2NG080900, Pavir.2NG081400, Pavir.2NG082000, Pavir.2NG084300, Pavir.2NG085500, Pavir.2NG085700, Pavir.2NG086000, Pavir.2NG086300, Pavir.2NG087000, Pavir.2NG087300, Pavir.2NG087900, Pavir.2NG088500, Pavir.2NG088600, Pavir.2NG089600, Pavir.2NG089800, Pavir.2NG090600, Pavir.2NG090800, Pavir.2NG091200, Pavir.2NG091900, Pavir.2NG092700, Pavir.2NG092900, Pavir.2NG093200, Pavir.2NG093600, Pavir.2NG093700,
Pavir.2NG094000, Pavir.2NG094400, Pavir.2NG094900, Pavir.2NG095300, Pavir.2NG095700, Pavir.2NG095800, Pavir.2NG095900, Pavir.2NG096300, Pavir.2NG097800, Pavir.2NG098400, Pavir.2NG099000, Pavir.2NG099500, Pavir.2NG100800, Pavir.2NG101700, Pavir.2NG102200, Pavir.2NG102800, Pavir.2NG103000, Pavir.2NG103700, Pavir.2NG103800, Pavir.2NG104100, Pavir.2NG104600, Pavir.2NG104900, Pavir.2NG105600, Pavir.2NG106200, Pavir.2NG107700,
Pavir.2NG107900, Pavir.2NG108100, Pavir.2NG108200, Pavir.2NG108500, Pavir.2NG108700, Pavir.2NG109400, Pavir.2NG110900, Pavir.2NG111700, Pavir.2NG112400, Pavir.2NG112700, Pavir.2NG113600, Pavir.2NG113900, Pavir.2NG114000, Pavir.2NG114200, Pavir.2NG114400, Pavir.2NG114800, Pavir.2NG115800, Pavir.2NG116000, Pavir.2NG116700, Pavir.2NG117200, Pavir.2NG117400, Pavir.2NG118100, Pavir.2NG118200, Pavir.2NG118300, Pavir.2NG118400,
Pavir.2NG118500, Pavir.2NG118600, Pavir.2NG118800, Pavir.2NG119300, Pavir.2NG119500, Pavir.2NG119600, Pavir.2NG119900, Pavir.2NG120600, Pavir.2NG121500, Pavir.2NG121900, Pavir.2NG122300, Pavir.2NG122400, Pavir.2NG123600, Pavir.2NG124000, Pavir.2NG124100, Pavir.2NG124400, Pavir.2NG125000, Pavir.2NG125300, Pavir.2NG125500, Pavir.2NG125800, Pavir.2NG126000, Pavir.2NG126100, Pavir.2NG126600, Pavir.2NG126700, Pavir.2NG128100,
Pavir.2NG128300, Pavir.2NG128900, Pavir.2NG130400, Pavir.2NG130900, Pavir.2NG131100, Pavir.2NG131200, Pavir.2NG132300, Pavir.2NG133100, Pavir.2NG133300, Pavir.2NG133400, Pavir.2NG133500, Pavir.2NG133700, Pavir.2NG134100, Pavir.2NG134300, Pavir.2NG134400, Pavir.2NG135500, Pavir.2NG135700, Pavir.2NG136000, Pavir.2NG136500, Pavir.2NG137500, Pavir.2NG137900, Pavir.2NG138800, Pavir.2NG139200, Pavir.2NG139700, Pavir.2NG140400,
Pavir.2NG140900, Pavir.2NG141500, Pavir.2NG141700, Pavir.2NG142300, Pavir.2NG142600, Pavir.2NG142900, Pavir.2NG143400, Pavir.2NG144600, Pavir.2NG144700, Pavir.2NG146300, Pavir.2NG146500, Pavir.2NG146900, Pavir.2NG148400, Pavir.2NG148500, Pavir.2NG149100, Pavir.2NG149200, Pavir.2NG149300, Pavir.2NG149900, Pavir.2NG150000, Pavir.2NG150300, Pavir.2NG151700, Pavir.2NG152200, Pavir.2NG152800, Pavir.2NG153100, Pavir.2NG153400,
Pavir.2NG154500, Pavir.2NG154900, Pavir.2NG155800, Pavir.2NG155900, Pavir.2NG156100, Pavir.2NG157000, Pavir.2NG157100, Pavir.2NG158400, Pavir.2NG158700, Pavir.2NG159100, Pavir.2NG159200, Pavir.2NG159400, Pavir.2NG159600, Pavir.2NG159700, Pavir.2NG160800, Pavir.2NG161000, Pavir.2NG161300, Pavir.2NG163400, Pavir.2NG164600, Pavir.2NG165100, Pavir.2NG165300, Pavir.2NG165400, Pavir.2NG165700, Pavir.2NG166400, Pavir.2NG166700,
Pavir.2NG168100, Pavir.2NG168500, Pavir.2NG170000, Pavir.2NG171200, Pavir.2NG172000, Pavir.2NG172300, Pavir.2NG172700, Pavir.2NG173100, Pavir.2NG173300, Pavir.2NG173500, Pavir.2NG175000, Pavir.2NG175100, Pavir.2NG175200, Pavir.2NG175500, Pavir.2NG175600, Pavir.2NG175700, Pavir.2NG176200, Pavir.2NG176600, Pavir.2NG177200, Pavir.2NG177900, Pavir.2NG178000, Pavir.2NG178500, Pavir.2NG178700, Pavir.2NG179100, Pavir.2NG179200,
Pavir.2NG179300, Pavir.2NG179500, Pavir.2NG179600, Pavir.2NG180600, Pavir.2NG181500, Pavir.2NG181800, Pavir.2NG182100, Pavir.2NG182200, Pavir.2NG182400, Pavir.2NG182500, Pavir.2NG182600, Pavir.2NG182800, Pavir.2NG183300, Pavir.2NG183600, Pavir.2NG183900, Pavir.2NG184900, Pavir.2NG185100, Pavir.2NG185200, Pavir.2NG185400, Pavir.2NG185500, Pavir.2NG186500, Pavir.2NG187300, Pavir.2NG187400, Pavir.2NG187500, Pavir.2NG188000,
Pavir.2NG188100, Pavir.2NG188300, Pavir.2NG188600, Pavir.2NG189100, Pavir.2NG189600, Pavir.2NG189700, Pavir.2NG190000, Pavir.2NG190600, Pavir.2NG191500, Pavir.2NG191600, Pavir.2NG191900, Pavir.2NG194100, Pavir.2NG194300, Pavir.2NG195200, Pavir.2NG195600, Pavir.2NG195700, Pavir.2NG196800, Pavir.2NG197100, Pavir.2NG197400, Pavir.2NG197900, Pavir.2NG198200, Pavir.2NG198500, Pavir.2NG199400, Pavir.2NG199500, Pavir.2NG199600,
Pavir.2NG199800, Pavir.2NG200400, Pavir.2NG201500, Pavir.2NG201600, Pavir.2NG201800, Pavir.2NG201900, Pavir.2NG202000, Pavir.2NG202100, Pavir.2NG202200, Pavir.2NG202300, Pavir.2NG202500, Pavir.2NG202900, Pavir.2NG203000, Pavir.2NG203500, Pavir.2NG204000, Pavir.2NG204400, Pavir.2NG204800, Pavir.2NG204900, Pavir.2NG205000, Pavir.2NG205400, Pavir.2NG205700, Pavir.2NG205900, Pavir.2NG206200, Pavir.2NG207100, Pavir.2NG207800,
Pavir.2NG208600, Pavir.2NG208800, Pavir.2NG210200, Pavir.2NG210300, Pavir.2NG210400, Pavir.2NG210500, Pavir.2NG210600, Pavir.2NG211300, Pavir.2NG211400, Pavir.2NG211600, Pavir.2NG213500, Pavir.2NG213600, Pavir.2NG213900, Pavir.2NG214300, Pavir.2NG214600, Pavir.2NG214900, Pavir.2NG215500, Pavir.2NG215600, Pavir.2NG216700, Pavir.2NG217700, Pavir.2NG218200, Pavir.2NG218600, Pavir.2NG219200, Pavir.2NG220000, Pavir.2NG220500,
Pavir.2NG220800, Pavir.2NG221100, Pavir.2NG221500, Pavir.2NG221600, Pavir.2NG223100, Pavir.2NG223300, Pavir.2NG223600, Pavir.2NG225100, Pavir.2NG225700, Pavir.2NG225800, Pavir.2NG225900, Pavir.2NG226000, Pavir.2NG228400, Pavir.2NG229500, Pavir.2NG231600, Pavir.2NG231700, Pavir.2NG232000, Pavir.2NG232800, Pavir.2NG233600, Pavir.2NG233700, Pavir.2NG234800, Pavir.2NG235300, Pavir.2NG235400, Pavir.2NG235700, Pavir.2NG235900,
Pavir.2NG236100, Pavir.2NG236600, Pavir.2NG237000, Pavir.2NG237100, Pavir.2NG238100, Pavir.2NG238400, Pavir.2NG238700, Pavir.2NG239000, Pavir.2NG239200, Pavir.2NG239300, Pavir.2NG240100, Pavir.2NG240200, Pavir.2NG240700, Pavir.2NG240900, Pavir.2NG241000, Pavir.2NG241600, Pavir.2NG242400, Pavir.2NG242500, Pavir.2NG242600, Pavir.2NG242800, Pavir.2NG243100, Pavir.2NG243500, Pavir.2NG243700, Pavir.2NG244100, Pavir.2NG244800,
Pavir.2NG244900, Pavir.2NG245300, Pavir.2NG245500, Pavir.2NG245700, Pavir.2NG246300, Pavir.2NG246900, Pavir.2NG247300, Pavir.2NG247700, Pavir.2NG248000, Pavir.2NG248200, Pavir.2NG248300, Pavir.2NG248500, Pavir.2NG248800, Pavir.2NG249000, Pavir.2NG249500, Pavir.2NG250100, Pavir.2NG250200, Pavir.2NG252000, Pavir.2NG253300, Pavir.2NG254200, Pavir.2NG254400, Pavir.2NG254800, Pavir.2NG255600, Pavir.2NG255800, Pavir.2NG255900,
Pavir.2NG256000, Pavir.2NG256700, Pavir.2NG257600, Pavir.2NG258700, Pavir.2NG258800, Pavir.2NG259200, Pavir.2NG259700, Pavir.2NG260900, Pavir.2NG261400, Pavir.2NG261800, Pavir.2NG262000, Pavir.2NG262300, Pavir.2NG262900, Pavir.2NG263000, Pavir.2NG264500, Pavir.2NG264700, Pavir.2NG264800, Pavir.2NG265000, Pavir.2NG265100, Pavir.2NG266100, Pavir.2NG267600, Pavir.2NG268000, Pavir.2NG268600, Pavir.2NG269500, Pavir.2NG269900,
Pavir.2NG270400, Pavir.2NG271500, Pavir.2NG271700, Pavir.2NG271800, Pavir.2NG272100, Pavir.2NG274300, Pavir.2NG274400, Pavir.2NG274700, Pavir.2NG275000, Pavir.2NG275100, Pavir.2NG275500, Pavir.2NG275600, Pavir.2NG275700, Pavir.2NG275800, Pavir.2NG276000, Pavir.2NG276100, Pavir.2NG276600, Pavir.2NG276800, Pavir.2NG277200, Pavir.2NG277400, Pavir.2NG278100, Pavir.2NG278300, Pavir.2NG278800, Pavir.2NG280200, Pavir.2NG280300,
Pavir.2NG282200, Pavir.2NG283800, Pavir.2NG283900, Pavir.2NG284000, Pavir.2NG284100, Pavir.2NG285000, Pavir.2NG285800, Pavir.2NG285900, Pavir.2NG286500, Pavir.2NG287100, Pavir.2NG287900, Pavir.2NG289100, Pavir.2NG289200, Pavir.2NG289800, Pavir.2NG289900, Pavir.2NG290100, Pavir.2NG290200, Pavir.2NG290600, Pavir.2NG290800, Pavir.2NG291900, Pavir.2NG292100, Pavir.2NG292300, Pavir.2NG293900, Pavir.2NG294000, Pavir.2NG294200,
Pavir.2NG294300, Pavir.2NG294700, Pavir.2NG295100, Pavir.2NG295400, Pavir.2NG295500, Pavir.2NG295700, Pavir.2NG296200, Pavir.2NG297400, Pavir.2NG297500, Pavir.2NG298100, Pavir.2NG298800, Pavir.2NG299500, Pavir.2NG299700, Pavir.2NG301200, Pavir.2NG301500, Pavir.2NG304000, Pavir.2NG304300, Pavir.2NG304400, Pavir.2NG304500, Pavir.2NG304700, Pavir.2NG305700, Pavir.2NG305900, Pavir.2NG306100, Pavir.2NG306500, Pavir.2NG307100,
Pavir.2NG307300, Pavir.2NG307900, Pavir.2NG309200, Pavir.2NG309500, Pavir.2NG310000, Pavir.2NG311600, Pavir.2NG311900, Pavir.2NG312700, Pavir.2NG314000, Pavir.2NG314400, Pavir.2NG314800, Pavir.2NG314900, Pavir.2NG315800, Pavir.2NG316100, Pavir.2NG317000, Pavir.2NG318400, Pavir.2NG318500, Pavir.2NG318700, Pavir.2NG319000, Pavir.2NG319100, Pavir.2NG319300, Pavir.2NG319400, Pavir.2NG319800, Pavir.2NG319900, Pavir.2NG321400,
Pavir.2NG321800, Pavir.2NG321900, Pavir.2NG322000, Pavir.2NG323100, Pavir.2NG323300, Pavir.2NG323500, Pavir.2NG323600, Pavir.2NG323900, Pavir.2NG324100, Pavir.2NG324300, Pavir.2NG324400, Pavir.2NG324500, Pavir.2NG324800, Pavir.2NG325500, Pavir.2NG326000, Pavir.2NG326500, Pavir.2NG327300, Pavir.2NG327700, Pavir.2NG328500, Pavir.2NG328900, Pavir.2NG330400, Pavir.2NG331000, Pavir.2NG331600, Pavir.2NG332100, Pavir.2NG332500,
Pavir.2NG333100, Pavir.2NG333800, Pavir.2NG334200, Pavir.2NG335700, Pavir.2NG336200, Pavir.2NG336300, Pavir.2NG336500, Pavir.2NG336800, Pavir.2NG336900, Pavir.2NG337400, Pavir.2NG337500, Pavir.2NG337800, Pavir.2NG337900, Pavir.2NG338900, Pavir.2NG339600, Pavir.2NG340000, Pavir.2NG340400, Pavir.2NG340600, Pavir.2NG341300, Pavir.2NG341700, Pavir.2NG342100, Pavir.2NG342700, Pavir.2NG342900, Pavir.2NG345000, Pavir.2NG346300
